sulfur volatiles biosynthesis

Organism: Eutrema salsugineum
Source: EsalsugineumCyc enzyme list, placed on PMN pathways by enzyme name (computationally predicted pathway/genome database)

Steps:
1. S-adenosyl-L-methionine + a thiol => S-adenosyl-L-homocysteine + a methyl thioether + H+ (EC 2.1.1.9; THIOL-S-METHYLTRANSFERASE-RXN)
   enzyme: thiol S-methyltransferase, encoded by THHALV10001612M.G
2. S-adenosyl-L-methionine + thiocyanate => methyl thiocyanate + S-adenosyl-L-homocysteine (EC 2.1.1; RXN-12189)
   enzyme: thiocyanate methyltransferase, encoded by THHALV10001612M.G

Genes (1): THHALV10001612M.G

Identifier: PWY-6736
Synonyms: biosynthesis of sulphur volatiles
Pathway class: Metabolic Clusters; Sulfur Compound Metabolism
Linked pathways: thiocyanate -> glucosinolate activation
Evidence in the reference record: experimental
References: PMID 12369626

Summary (from the reference record of this pathway):
Glucosinolates are substituted β-thioglucoside N-hydroxysulfates, formed by certain plants from any one of eight amino acids, namely, alanine, valine, leucine, isoleucine, phenylalanine, methionine, tyrosine and tryptophan. Over 115 naturally occurring glucosinolates have been identified [PMID 18458837]. Much of the diversity amongst glucosinolates arises from the addition of different sized alkyl groups to the side chain of the amino acids, principally valine, phenylalanine and methionine. Glucosinolates are found prominently in the order Brassicaceae, which includes cabbage, mustard, oilseed rape, broccoli, and the model plant Arabidopsis, and are responsible for the typical sharp taste and odor of these plants. The glucosinolates are hydrolyzed by the plant to compounds that are toxic to herbivores, and play an important role in plant defense. The hydrolysis of is catalyzed by myrosinases (b-thioglucoside glucohydrolase, EC 3.2.1.147 ), enzymes that are physically segregated from glucosinolates within the intact plant in specialized ''myrosin'' cells, and are brought into contact by tissue damage. The products of the myrosinase reaction are unstable aglycons, thiohydroximate-O-sulfates, that decompose to different types of products, depending on the chemical nature of the side chain of the parent glucosinolate and the conditions of hydrolysis. Products include nitriles, isothiocyanates, thiocyanates, oxazolidine-2-thiones, and epithionitriles. Glucosinolates with an aliphatic side chain are generally hydrolyzed to yield isothiocyanates at a neutral pH. However, acidic pH or the presence of Fe2+ ions favors the production of nitriles. In some plants, additional proteins are involved in glucosinolate hydrolysis. For example, it has been shown that the presence of an epithiospecifier protein (ESP) results in conversion of thiohydroximate-O-sulfates to bioactive nitriles or epithionitriles [PMID 11752388]. If the parent glucosinolate possessed a terminal alkene group, epithionitriles are formed (by transfer of the sulfur atom from the basic glucosinolate backbone to the terminal alkene residue of the side chain), whereas other glucosinolates are converted to simple nitriles. The protein appears to have no catalytic activity in the absence of myrosinase [PMID 4130022, 11752388, 15845404]. In the absence of ESP, as in some Capparales species, isothiocynates are the only breakdown products [PMID 11752388]. About this pathway : The hydrolysis products of glucosinolates are methylated to volatile sulfur compounds by five distinct isoforms of thiol methyltransferases (TMT) in Brassica oleracea. The produced sulfur volatiles play a role in anti-insect and anti-pathogen activities. The expression pattern of TMT's in cabbage correlated with the glucosinolate accumulation. These TMT's possess the methyltransferase signature in their sequence but had distinct functions from them [PMID 12369626].
